Pathway: Selenocompound metabolism - Corynebacterium pelargi
KEGG pathway cpeg00450
Organism: Corynebacterium pelargi (Prokaryotes > Bacteria > Actinomycetota > Corynebacterium)
Derived from the reference map by orthology, which does not show that the pathway is active here.
Class: Metabolism > Metabolism of other amino acids

## Reactions
* L-Selenocysteine => L-Alanine + Hydrogen selenide. L-Selenocysteine + Reduced acceptor <=> Hydrogen selenide + L-Alanine + Acceptor (R03599, EC 4.4.1.16). Catalysed by cysteine desulfurase / selenocysteine lyase: csd (CPELA_05355).
* Selenate => Adenylyl selenate. ATP + Selenate <=> Diphosphate + Adenylyl selenate (R04929, EC 2.7.7.4). Catalysed by sulfate adenylyltransferase subunit 1: cysNC (CPELA_01210); sulfate adenylyltransferase subunit 2: cysD (CPELA_01205).
* L-Selenocysteine => L-Selenocystathionine. O-Phosphorylhomoserine + L-Selenocysteine <=> L-Selenocystathionine + Orthophosphate (R04944, EC 2.5.1.48). Catalysed by cystathionine gamma-synthase: metB (CPELA_02665).
* L-Selenocystathionine => Selenohomocysteine. L-Selenocystathionine + H2O <=> Selenohomocysteine + Ammonia + Pyruvate (R04941, EC 4.4.1.13). Catalysed by cysteine-S-conjugate beta-lyase: patB (CPELA_03000).
* Selenohomocysteine => L-Selenomethionine. Selenohomocysteine + 5-Methyltetrahydropteroyltri-L-glutamate <=> L-Selenomethionine + Tetrahydropteroyltri-L-glutamate (R09365, EC 2.1.1.13). Catalysed by 5-methyltetrahydrofolate--homocysteine methyltransferase: metH (CPELA_05520).
* L-Selenomethionine => Selenomethionyl-tRNA(Met). ATP + L-Selenomethionine + tRNA(Met) <=> AMP + Diphosphate + Selenomethionyl-tRNA(Met) (R04773, EC 6.1.1.10). Catalysed by methionyl-tRNA synthetase: metG (CPELA_07505).
* L-Selenocysteine => L-Selenocystathionine. O-Succinyl-L-homoserine + L-Selenocysteine <=> L-Selenocystathionine + Succinate (R04946, EC 2.5.1.48). Catalysed by cystathionine gamma-synthase: metB.
* Selenite => Hydrogen selenide. Hydrogen selenide + 3 NADP+ + 3 H2O <=> Selenite + 3 NADPH + 5 H+ (R03596, EC 1.8.1.9). Catalysed by thioredoxin reductase (NADPH): trxB (CPELA_11060).
* Methylselenic acid => Methaneselenol. 2 NADPH + 2 H+ + Methylselenic acid <=> 2 NADP+ + 2 H2O + Methaneselenol (R09372, EC 1.8.1.9). Catalysed by thioredoxin reductase (NADPH): trxB.
